Organism: Streptomyces pacificus. Proteins placed by automatic annotation (unreviewed entries).

Sub-pathway: D-glyceraldehyde 3-phosphate and glycerone phosphate from D-glucose
Step 2 of 4: glucose-6-phosphate isomerase (EC 5.3.1.9). Genes: pgi (SCWH03_14620, A0A6A0AUG5)
  alpha-D-glucose 6-phosphate = beta-D-fructose 6-phosphate [RHEA:11816]
Step 3 of 4: diphosphate--fructose-6-phosphate 1-phosphotransferase (EC 2.7.1.90). Genes: pfp (SCWH03_12870, A0A6A0AS18)
  beta-D-fructose 6-phosphate + diphosphate = beta-D-fructose 1,6-bisphosphate + phosphate + H(+) [RHEA:13613]
Step 3 of 4: 6-phosphofructokinase (EC 2.7.1.11). Genes: pfkA (SCWH03_09660, A0A6A0API7), pfkA (SCWH03_18500, A0A6A0ARQ1)
  beta-D-fructose 6-phosphate + ATP = beta-D-fructose 1,6-bisphosphate + ADP + H(+) [RHEA:16109]
Step 4 of 4: fructose-bisphosphate aldolase (EC 4.1.2.13). Genes: SCWH03_25470 (A0A6A0ATT2)
  beta-D-fructose 1,6-bisphosphate = D-glyceraldehyde 3-phosphate + dihydroxyacetone phosphate [RHEA:14729]

Sub-pathway: D-glyceraldehyde 3-phosphate from glycerone phosphate
Step 1 of 1: triose-phosphate isomerase (EC 5.3.1.1). Genes: tpiA (SCWH03_14590, A0A6A0ATM6)
  D-glyceraldehyde 3-phosphate = dihydroxyacetone phosphate [RHEA:18585]

Sub-pathway: pyruvate from D-glyceraldehyde 3-phosphate
Step 2 of 5: phosphoglycerate kinase (EC 2.7.2.3). Genes: pgk (SCWH03_14580, A0A6A0ASG3)
  (2R)-3-phosphoglycerate + ATP = (2R)-3-phospho-glyceroyl phosphate + ADP [RHEA:14801]
Step 3 of 5: phosphoglycerate mutase (2,3-diphosphoglycerate-dependent) (EC 5.4.2.11); phosphoglycerate mutase (2,3-diphosphoglycerate-independent) (EC 5.4.2.12). Genes: gpmA (SCWH03_29620, A0A6A0AUV1)
  (2R)-2-phosphoglycerate = (2R)-3-phosphoglycerate [RHEA:15901]
Step 4 of 5: phosphopyruvate hydratase (EC 4.2.1.11). Genes: eno (SCWH03_35250, A0A6A0AXD5), eno (SCWH03_50390, A0A6A0B236)
  (2R)-2-phosphoglycerate = phosphoenolpyruvate + H2O [RHEA:10164]
Step 5 of 5: pyruvate kinase (EC 2.7.1.40). Genes: pyk (SCWH03_14030, A0A6A0AQB2), pyk (SCWH03_18530, A0A6A0ARU9)
  pyruvate + ATP = phosphoenolpyruvate + ADP + H(+) [RHEA:18157]

Pathway: glycolysis (carbohydrate degradation) in Streptomyces pacificus.
